EMBL GEMs Desulfovibrio alaskensis G20: Glycerophospholipid metabolism
Organism: Desulfovibrio alaskensis G20
112 reactions and 16 genes.
The model file names no subsystems; reactions are grouped by the subsystem or pathway that their identifiers have in BiGG, VMH, KEGG or MetaCyc, so a group may be only a fragment of its pathway.

1. 2-acyl-glycerophospho-ethanolamine acyltransferase (n-C16:0) (2AGPEAT160), EC 2.3.1.40
   2-Acyl-sn-glycero-3-phosphoethanolamine (n-C16:0) + ATP + Hexadecanoate (n-C16:0) => AMP + Phosphatidylethanolamine (dihexadecanoyl, n-C16:0) + Diphosphate  (cytosol)
   Genes: WP_011366352.1

2. 2-acyl-glycerophospho-ethanolamine acyltransferase (n-C18:0) (2AGPEAT180), EC 2.3.1.40
   2-Acyl-sn-glycero-3-phosphoethanolamine (n-C18:0) + ATP + Octadecanoate (n-C18:0) => AMP + Phosphatidylethanolamine (dioctadecanoyl, n-C18:0) + Diphosphate  (cytosol)
   Genes: WP_011366352.1

3. Acyl-(acyl carrier protein):phosphate acyltransferase (C12:0) (ACPPAT120)
   Dodecanoyl-ACP (n-C12:0ACP) + H+ + Phosphate => Acyl carrier protein + Dodecanoly-phosphate (n-C12:0)  (cytosol)
   Genes: WP_011368293.1

4. Acyl-phosphate:glycerol-3-phosphate acyltransferase (C12:0) (APG3PAT120)
   Dodecanoly-phosphate (n-C12:0) + Glycerol 3-phosphate => 1-dodecanoyl-sn-glycerol 3-phosphate + H+ + Phosphate  (cytosol)
   Genes: WP_011366332.1

5. 1-tetradecanoyl-sn-glycerol 3-phosphate O-acyltransferase (n-C12:0) (AGPAT120), EC 2.3.1.51
   1-dodecanoyl-sn-glycerol 3-phosphate + Dodecanoyl-ACP (n-C12:0ACP) => Acyl carrier protein + 1,2-didodecanoyl-sn-glycerol 3-phosphate  (cytosol)
   Genes: WP_011367162.1 or WP_011367907.1

6. CDP-diacylglycerol synthetase (n-C12:0) (DASYN120), EC 2.7.7.41
   CTP + H+ + 1,2-didodecanoyl-sn-glycerol 3-phosphate => CDP-1,2-didodecanoylglycerol + Diphosphate  (cytosol)
   Genes: WP_011367153.1 or WP_011368913.1

7. Phosphatidylglycerol synthase (n-C12:0) (PGSA120), EC 2.7.8.5
   CDP-1,2-didodecanoylglycerol + Glycerol 3-phosphate => CMP + H+ + Phosphatidylglycerophosphate (didodecanoyl, n-C12:0)  (cytosol)
   Genes: WP_011367976.1

8. Phosphatidylglycerol phosphate phosphatase (n-C14:0) (PGPP120), EC 3.1.3.27
   H2O + Phosphatidylglycerophosphate (didodecanoyl, n-C12:0) => Phosphatidylglycerol (didodecanoyl, n-C12:0) + Phosphate  (cytosol)
   Genes: WP_041277044.1

9. Phosphatidylserine syntase (n-C12:0) (PSSA120), EC 2.7.8.8
   CDP-1,2-didodecanoylglycerol + L-Serine => CMP + H+ + Phosphatidylserine (didodecanoyl, n-C12:0)  (cytosol)
   Genes: WP_011368962.1

10. Phosphatidylserine decarboxylase (n-C12:0) (PSD120), EC 4.1.1.65
   H+ + Phosphatidylserine (didodecanoyl, n-C12:0) => CO2 + Phosphatidylethanolamine (didodecanoyl, n-C12:0)  (cytosol)
   Genes: WP_011368961.1

11. Acyl-(acyl carrier protein):phosphate acyltransferase (C14:0) (ACPPAT140)
   H+ + Myristoyl-ACP (n-C14:0ACP) + Phosphate => Acyl carrier protein + Tetradecanoyl-phosphate (n-C14:0)  (cytosol)
   Genes: WP_011368293.1

12. Acyl-phosphate:glycerol-3-phosphate acyltransferase (C14:0) (APG3PAT140)
   Glycerol 3-phosphate + Tetradecanoyl-phosphate (n-C14:0) => 1-tetradecanoyl-sn-glycerol 3-phosphate + H+ + Phosphate  (cytosol)
   Genes: WP_011366332.1

13. 1-tetradecanoyl-sn-glycerol 3-phosphate O-acyltransferase (n-C14:0) (AGPAT140), EC 2.3.1.51
   1-tetradecanoyl-sn-glycerol 3-phosphate + Myristoyl-ACP (n-C14:0ACP) => Acyl carrier protein + 1,2-ditetradecanoyl-sn-glycerol 3-phosphate  (cytosol)
   Genes: WP_011367162.1 or WP_011367907.1

14. CDP-diacylglycerol synthetase (n-C14:0) (DASYN140), EC 2.7.7.41
   CTP + H+ + 1,2-ditetradecanoyl-sn-glycerol 3-phosphate => CDP-1,2-ditetradecanoylglycerol + Diphosphate  (cytosol)
   Genes: WP_011367153.1 or WP_011368913.1

15. Phosphatidylglycerol synthase (n-C14:0) (PGSA140)
   CDP-1,2-ditetradecanoylglycerol + Glycerol 3-phosphate => CMP + H+ + Phosphatidylglycerophosphate (ditetradecanoyl, n-C14:0)  (cytosol)
   Genes: WP_011367976.1

16. Phosphatidylglycerol phosphate phosphatase (n-C14:0) (PGPP140)
   H2O + Phosphatidylglycerophosphate (ditetradecanoyl, n-C14:0) => Phosphatidylglycerol (ditetradecanoyl, n-C14:0) + Phosphate  (cytosol)
   Genes: WP_041277044.1

17. Phosphatidylserine syntase (n-C14:0) (PSSA140)
   CDP-1,2-ditetradecanoylglycerol + L-Serine => CMP + H+ + Phosphatidylserine (ditetradecanoyl, n-C14:0)  (cytosol)
   Genes: WP_011368962.1

18. Phosphatidylserine decarboxylase (n-C14:0) (PSD140)
   H+ + Phosphatidylserine (ditetradecanoyl, n-C14:0) => CO2 + Phosphatidylethanolamine (ditetradecanoyl, n-C14:0)  (cytosol)
   Genes: WP_011368961.1

19. Acyl-(acyl carrier protein):phosphate acyltransferase (C14:1) (ACPPAT141)
   H+ + Phosphate + Cis-tetradec-7-enoyl-[acyl-carrier protein] (n-C14:1) => Acyl carrier protein + Tetradecanoyl-phosphate (n-C14:1)  (cytosol)
   Genes: WP_011368293.1

20. Acyl-phosphate:glycerol-3-phosphate acyltransferase (C14:1) (APG3PAT141)
   Glycerol 3-phosphate + Tetradecanoyl-phosphate (n-C14:1) => 1-tetradec-7-enoyl-sn-glycerol 3-phosphate + H+ + Phosphate  (cytosol)
   Genes: WP_011366332.1

21. 1-tetradec-7-enoyl-sn-glycerol 3-phosphate O-acyltransferase (n-C14:1) (AGPAT141), EC 2.3.1.51
   1-tetradec-7-enoyl-sn-glycerol 3-phosphate + Cis-tetradec-7-enoyl-[acyl-carrier protein] (n-C14:1) => Acyl carrier protein + 1,2-ditetradec-7-enoyl-sn-glycerol 3-phosphate  (cytosol)
   Genes: WP_011367162.1

22. CDP-diacylglycerol synthetase (n-C14:1) (DASYN141), EC 2.7.7.41
   CTP + H+ + 1,2-ditetradec-7-enoyl-sn-glycerol 3-phosphate => CDP-1,2-ditetradec-7-enoylglycerol + Diphosphate  (cytosol)
   Genes: WP_011367153.1

23. Phosphatidylglycerol synthase (n-C14:1) (PGSA141)
   CDP-1,2-ditetradec-7-enoylglycerol + Glycerol 3-phosphate => CMP + H+ + Phosphatidylglycerophosphate (ditetradec-7-enoyl, n-C14:1)  (cytosol)
   Genes: WP_011367976.1

24. Phosphatidylglycerol phosphate phosphatase (n-C14:1) (PGPP141)
   H2O + Phosphatidylglycerophosphate (ditetradec-7-enoyl, n-C14:1) => Phosphatidylglycerol (ditetradec-7-enoyl, n-C14:1) + Phosphate  (cytosol)
   Genes: WP_041277044.1

25. Phosphatidylserine syntase (n-C14:1) (PSSA141)
   CDP-1,2-ditetradec-7-enoylglycerol + L-Serine => CMP + H+ + Phosphatidylserine (ditetradec-7-enoyl, n-C14:1)  (cytosol)
   Genes: WP_011368962.1

26. Phosphatidylserine decarboxylase (n-C14:1) (PSD141)
   H+ + Phosphatidylserine (ditetradec-7-enoyl, n-C14:1) => CO2 + Phosphatidylethanolamine (ditetradec-7-enoyl, n-C14:1)  (cytosol)
   Genes: WP_011368961.1

27. Acyl-(acyl carrier protein):phosphate acyltransferase (C16:0) (ACPPAT160)
   H+ + Palmitoyl-ACP (n-C16:0ACP) + Phosphate => Acyl carrier protein + Hexadecanoyl-phosphate (n-C16:0)  (cytosol)
   Genes: WP_011368293.1

28. Acyl-phosphate:glycerol-3-phosphate acyltransferase (C16:0) (APG3PAT160)
   Glycerol 3-phosphate + Hexadecanoyl-phosphate (n-C16:0) => 1-hexadecanoyl-sn-glycerol 3-phosphate + H+ + Phosphate  (cytosol)
   Genes: WP_011366332.1

29. 1-hexadecanoyl-sn-glycerol 3-phosphate O-acyltransferase (n-C16:0) (AGPAT160), EC 2.3.1.51
   1-hexadecanoyl-sn-glycerol 3-phosphate + Palmitoyl-ACP (n-C16:0ACP) => Acyl carrier protein + 1,2-dihexadecanoyl-sn-glycerol 3-phosphate  (cytosol)
   Genes: WP_011367162.1 or WP_011367907.1

30. CDP-diacylglycerol synthetase (n-C16:0) (DASYN160), EC 2.7.7.41
   CTP + H+ + 1,2-dihexadecanoyl-sn-glycerol 3-phosphate => CDP-1,2-dihexadecanoylglycerol + Diphosphate  (cytosol)
   Genes: WP_011367153.1 or WP_011368913.1

31. Phosphatidylglycerol synthase (n-C16:0) (PGSA160), EC 2.7.8.5
   CDP-1,2-dihexadecanoylglycerol + Glycerol 3-phosphate => CMP + H+ + Phosphatidylglycerophosphate (dihexadecanoyl, n-C16:0)  (cytosol)
   Genes: WP_011367976.1

32. Phosphatidylglycerol phosphate phosphatase (n-C16:0) (PGPP160), EC 3.1.3.27
   H2O + Phosphatidylglycerophosphate (dihexadecanoyl, n-C16:0) => Phosphatidylglycerol (dihexadecanoyl, n-C16:0) + Phosphate  (cytosol)
   Genes: WP_041277044.1

33. Phosphatidylserine syntase (n-C16:0) (PSSA160), EC 2.7.8.8
   CDP-1,2-dihexadecanoylglycerol + L-Serine => CMP + H+ + Phosphatidylserine (dihexadecanoyl, n-C16:0)  (cytosol)
   Genes: WP_011368962.1

34. Phosphatidylserine decarboxylase (n-C16:0) (PSD160), EC 4.1.1.65
   H+ + Phosphatidylserine (dihexadecanoyl, n-C16:0) => CO2 + Phosphatidylethanolamine (dihexadecanoyl, n-C16:0)  (cytosol)
   Genes: WP_011368961.1

35. Acyl-(acyl carrier protein):phosphate acyltransferase (C16:1) (ACPPAT161)
   H+ + Cis-hexadec-9-enoyl-[acyl-carrier protein] (n-C16:1) + Phosphate => Acyl carrier protein + Hexadecanoyl-phosphate (n-C16:1)  (cytosol)
   Genes: WP_011368293.1

36. Acyl-phosphate:glycerol-3-phosphate acyltransferase (C16:1) (APG3PAT161)
   Glycerol 3-phosphate + Hexadecanoyl-phosphate (n-C16:1) => 1-hexadec-9-enoyl-sn-glycerol 3-phosphate + H+ + Phosphate  (cytosol)
   Genes: WP_011366332.1

37. 1-hexadec-7-enoyl-sn-glycerol 3-phosphate O-acyltransferase (n-C16:1) (AGPAT161), EC 2.3.1.51
   1-hexadec-9-enoyl-sn-glycerol 3-phosphate + Cis-hexadec-9-enoyl-[acyl-carrier protein] (n-C16:1) => Acyl carrier protein + 1,2-dihexadec-9-enoyl-sn-glycerol 3-phosphate  (cytosol)
   Genes: WP_011367162.1 or WP_011367907.1

38. CDP-diacylglycerol synthetase (n-C16:1) (DASYN161), EC 2.7.7.41
   CTP + H+ + 1,2-dihexadec-9-enoyl-sn-glycerol 3-phosphate => CDP-1,2-dihexadec-9-enoylglycerol + Diphosphate  (cytosol)
   Genes: WP_011367153.1 or WP_011368913.1

39. Phosphatidylglycerol synthase (n-C16:1) (PGSA161), EC 2.7.8.5
   CDP-1,2-dihexadec-9-enoylglycerol + Glycerol 3-phosphate => CMP + H+ + Phosphatidylglycerophosphate (dihexadec-9-enoyl, n-C16:1)  (cytosol)
   Genes: WP_011367976.1

40. Phosphatidylglycerol phosphate phosphatase (n-C16:1) (PGPP161), EC 3.1.3.27
   H2O + Phosphatidylglycerophosphate (dihexadec-9-enoyl, n-C16:1) => Phosphatidylglycerol (dihexadec-9-enoyl, n-C16:1) + Phosphate  (cytosol)
   Genes: WP_041277044.1

41. Phosphatidylserine syntase (n-C16:1) (PSSA161), EC 2.7.8.8
   CDP-1,2-dihexadec-9-enoylglycerol + L-Serine => CMP + H+ + Phosphatidylserine (dihexadec-9-enoyl, n-C16:1)  (cytosol)
   Genes: WP_011368962.1

42. Phosphatidylserine decarboxylase (n-C16:1) (PSD161), EC 4.1.1.65
   H+ + Phosphatidylserine (dihexadec-9-enoyl, n-C16:1) => CO2 + Phosphatidylethanolamine (dihexadec-9enoyl, n-C16:1)  (cytosol)
   Genes: WP_011368961.1

43. Acyl-(acyl carrier protein):phosphate acyltransferase (C18:0) (ACPPAT180)
   H+ + Octadecanoyl-ACP (n-C18:0ACP) + Phosphate => Acyl carrier protein + Octadecanoyl-phosphate (n-C18:0)  (cytosol)
   Genes: WP_011368293.1

44. Acyl-phosphate:glycerol-3-phosphate acyltransferase (C18:0) (APG3PAT180)
   Glycerol 3-phosphate + Octadecanoyl-phosphate (n-C18:0) => 1-octadecanoyl-sn-glycerol 3-phosphate + H+ + Phosphate  (cytosol)
   Genes: WP_011366332.1

45. 1-octadecanoyl-sn-glycerol 3-phosphate O-acyltransferase (n-C18:0) (AGPAT180), EC 2.3.1.51
   1-octadecanoyl-sn-glycerol 3-phosphate + Octadecanoyl-ACP (n-C18:0ACP) => Acyl carrier protein + 1,2-dioctadecanoyl-sn-glycerol 3-phosphate  (cytosol)
   Genes: WP_011367162.1 or WP_011367907.1

46. CDP-diacylglycerol synthetase (n-C18:0) (DASYN180), EC 2.7.7.41
   CTP + H+ + 1,2-dioctadecanoyl-sn-glycerol 3-phosphate => CDP-1,2-dioctadecanoylglycerol + Diphosphate  (cytosol)
   Genes: WP_011367153.1 or WP_011368913.1

47. Phosphatidylglycerol synthase (n-C18:0) (PGSA180), EC 2.7.8.5
   CDP-1,2-dioctadecanoylglycerol + Glycerol 3-phosphate => CMP + H+ + Phosphatidylglycerophosphate (dioctadecanoyl, n-C18:0)  (cytosol)
   Genes: WP_011367976.1

48. Phosphatidylglycerol phosphate phosphatase (n-C18:0) (PGPP180), EC 3.1.3.27
   H2O + Phosphatidylglycerophosphate (dioctadecanoyl, n-C18:0) => Phosphatidylglycerol (dioctadecanoyl, n-C18:0) + Phosphate  (cytosol)
   Genes: WP_041277044.1

49. Phosphatidylserine syntase (n-C18:0) (PSSA180), EC 2.7.8.8
   CDP-1,2-dioctadecanoylglycerol + L-Serine => CMP + H+ + Phosphatidylserine (dioctadecanoyl, n-C18:0)  (cytosol)
   Genes: WP_011368962.1

50. Phosphatidylserine decarboxylase (n-C18:0) (PSD180), EC 4.1.1.65
   H+ + Phosphatidylserine (dioctadecanoyl, n-C18:0) => CO2 + Phosphatidylethanolamine (dioctadecanoyl, n-C18:0)  (cytosol)
   Genes: WP_011368961.1

51. Acyl-(acyl carrier protein):phosphate acyltransferase (C18:1) (ACPPAT181)
   H+ + Cis-octadec-11-enoyl-[acyl-carrier protein] (n-C18:1) + Phosphate => Acyl carrier protein + Octadecanoyl-phosphate (n-C18:1)  (cytosol)
   Genes: WP_011368293.1

52. Acyl-phosphate:glycerol-3-phosphate acyltransferase (C18:1) (APG3PAT181)
   Glycerol 3-phosphate + Octadecanoyl-phosphate (n-C18:1) => 1-octadec-11-enoyl-sn-glycerol 3-phosphate + H+ + Phosphate  (cytosol)
   Genes: WP_011366332.1

53. 1-octadec-7-enoyl-sn-glycerol 3-phosphate O-acyltransferase (n-C18:1) (AGPAT181), EC 2.3.1.51
   1-octadec-11-enoyl-sn-glycerol 3-phosphate + Cis-octadec-11-enoyl-[acyl-carrier protein] (n-C18:1) => Acyl carrier protein + 1,2-dioctadec-11-enoyl-sn-glycerol 3-phosphate  (cytosol)
   Genes: WP_011367162.1 or WP_011367907.1

54. CDP-diacylglycerol synthetase (n-C18:1) (DASYN181), EC 2.7.7.41
   CTP + H+ + 1,2-dioctadec-11-enoyl-sn-glycerol 3-phosphate => CDP-1,2-dioctadec-11-enoylglycerol + Diphosphate  (cytosol)
   Genes: WP_011367153.1 or WP_011368913.1

55. Phosphatidylglycerol synthase (n-C18:1) (PGSA181), EC 2.7.8.5
   CDP-1,2-dioctadec-11-enoylglycerol + Glycerol 3-phosphate => CMP + H+ + Phosphatidylglycerophosphate (dioctadec-11-enoyl, n-C18:1)  (cytosol)
   Genes: WP_011367976.1

56. Phosphatidylglycerol phosphate phosphatase (n-C18:1) (PGPP181), EC 3.1.3.27
   H2O + Phosphatidylglycerophosphate (dioctadec-11-enoyl, n-C18:1) => Phosphatidylglycerol (dioctadec-11-enoyl, n-C18:1) + Phosphate  (cytosol)
   Genes: WP_041277044.1

57. Phosphatidylserine syntase (n-C18:1) (PSSA181), EC 2.7.8.8
   CDP-1,2-dioctadec-11-enoylglycerol + L-Serine => CMP + H+ + Phosphatidylserine (dioctadec-11-enoyl, n-C18:1)  (cytosol)
   Genes: WP_011368962.1

58. Phosphatidylserine decarboxylase (n-C18:1) (PSD181), EC 4.1.1.65
   H+ + Phosphatidylserine (dioctadec-11-enoyl, n-C18:1) => CO2 + Phosphatidylethanolamine (dioctadec-11-enoyl, n-C18:1)  (cytosol)
   Genes: WP_011368961.1

59. Glycerophosphodiester phosphodiesterase (Glycerophosphoethanolamine) (GPDDA2), EC 3.1.4.46
   Sn-Glycero-3-phosphoethanolamine + H2O => Ethanolamine + Glycerol 3-phosphate + H+  (cytosol)
   Genes: WP_011366567.1

60. Glycerol-3-phosphate dehydrogenase (NAD) (G3PD1), EC 1.1.1.94
   Glycerol 3-phosphate + NAD+ <=> Dihydroxyacetone phosphate + H+ + NADH  (cytosol)
   Genes: WP_011368926.1

61. Lysophospholipase L2 (2-acylglycerophosphoglycerol, n-C12:0) (LPLIPAL2G120)
   2-Acyl-sn-glycero-3-phosphoglycerol (n-C12:0) + H2O => Dodecanoate (n-C12:0) + Glycerophosphoglycerol + H+  (cytosol)

62. Glycerophosphodiester phosphodiesterase (Glycerophosphoglycerol) (GPDDA4), EC 3.1.4.46
   Glycerophosphoglycerol + H2O => Glycerol + Glycerol 3-phosphate + H+  (cytosol)
   Genes: WP_011366567.1

63. Phosphatidylglycerol phosphate phosphatase (periplasm, n-C14:0) (PGPP120pp), EC 3.1.3.27
   H2O + Phosphatidylglycerophosphate (didodecanoyl, n-C12:0) => Phosphatidylglycerol (didodecanoyl, n-C12:0) + Phosphate  (periplasm)
   Genes: WP_041277044.1

64. Cardiolipin synthase (periplasmic, n-C12:0) (CLPNS120pp)
   2 Phosphatidylglycerol (didodecanoyl, n-C12:0) <=> Cardiolipin (tetradodecanoyl, n-C12:0) + Glycerol  (periplasm)
   Genes: WP_011366702.1

65. Cardiolipin hydrolase (periplasm, n-C12:0) (CLPNH120pp)
   Cardiolipin (tetradodecanoyl, n-C12:0) + H2O => H+ + 1,2-didodecanoyl-sn-glycerol 3-phosphate + Phosphatidylglycerol (didodecanoyl, n-C12:0)  (periplasm)

66. Phospholipase A2 (phosphatidate, n-C12:0) (periplasm) (PLIPA2A120pp), EC 3.1.1.4
   H2O + 1,2-didodecanoyl-sn-glycerol 3-phosphate => 1-dodecanoyl-sn-glycerol 3-phosphate + Dodecanoate (n-C12:0) + H+  (periplasm)

67. Lysophospholipase L1 (2-acylglycerophosphotidate, n-C12:0) (periplasm) (LPLIPAL1A120pp), EC 3.1.1.5
   1-dodecanoyl-sn-glycerol 3-phosphate + H2O => Dodecanoate (n-C12:0) + Glycerol 3-phosphate + H+  (periplasm)
   Genes: WP_011366547.1 or WP_011368038.1

68. Phospholipase A1 (phosphatidylglycerol, n-C12:0) (periplasm) (PLIPA1G120pp)
   H2O + Phosphatidylglycerol (didodecanoyl, n-C12:0) => 2-Acyl-sn-glycero-3-phosphoglycerol (n-C12:0) + Dodecanoate (n-C12:0) + H+  (periplasm)

69. Cardiolipin synthase (periplasmic, n-C14:0) (CLPNS140pp)
   2 Phosphatidylglycerol (ditetradecanoyl, n-C14:0) <=> Cardiolipin (tetratetradecanoyl, n-C14:0) + Glycerol  (periplasm)
   Genes: WP_011366702.1

70. Cardiolipin hydrolase (periplasm, n-C14:0) (CLPNH140pp)
   Cardiolipin (tetratetradecanoyl, n-C14:0) + H2O => H+ + 1,2-ditetradecanoyl-sn-glycerol 3-phosphate + Phosphatidylglycerol (ditetradecanoyl, n-C14:0)  (periplasm)

71. Phospholipase A2 (phosphatidate, n-C14:0) (periplasm) (PLIPA2A140pp), EC 3.1.1.4
   H2O + 1,2-ditetradecanoyl-sn-glycerol 3-phosphate => 1-tetradecanoyl-sn-glycerol 3-phosphate + H+ + Tetradecanoate (n-C14:0)  (periplasm)

72. Lysophospholipase L1 (2-acylglycerophosphotidate, n-C14:0) (periplasm) (LPLIPAL1A140pp), EC 3.1.1.5
   1-tetradecanoyl-sn-glycerol 3-phosphate + H2O => Glycerol 3-phosphate + H+ + Tetradecanoate (n-C14:0)  (periplasm)
   Genes: WP_011366547.1 or WP_011368038.1

73. Cardiolipin synthase (periplasmic, n-C14:1) (CLPNS141pp)
   2 Phosphatidylglycerol (ditetradec-7-enoyl, n-C14:1) <=> Cardiolipin (tetratetradec-7-enoyl, n-C14:1) + Glycerol  (periplasm)
   Genes: WP_011366702.1

74. Cardiolipin hydrolase (periplasm, n-C14:1) (CLPNH141pp)
   Cardiolipin (tetratetradec-7-enoyl, n-C14:1) + H2O => H+ + 1,2-ditetradec-7-enoyl-sn-glycerol 3-phosphate + Phosphatidylglycerol (ditetradec-7-enoyl, n-C14:1)  (periplasm)

75. Phospholipase A2 (phosphatidate, n-C14:1) (periplasm) (PLIPA2A141pp), EC 3.1.1.4
   H2O + 1,2-ditetradec-7-enoyl-sn-glycerol 3-phosphate => 1-tetradec-7-enoyl-sn-glycerol 3-phosphate + H+ + Tetradecenoate (n-C14:1)  (periplasm)

76. Lysophospholipase L1 (2-acylglycerophosphotidate, n-C14:1) (periplasm) (LPLIPAL1A141pp), EC 3.1.1.5
   1-tetradec-7-enoyl-sn-glycerol 3-phosphate + H2O => Glycerol 3-phosphate + H+ + Tetradecenoate (n-C14:1)  (periplasm)
   Genes: WP_011366547.1 or WP_011368038.1

77. Cardiolipin synthase (periplasmic, n-C16:0) (CLPNS160pp)
   2 Phosphatidylglycerol (dihexadecanoyl, n-C16:0) <=> Cardiolipin (tetrahexadecanoyl, n-C16:0) + Glycerol  (periplasm)
   Genes: WP_011366702.1

78. Cardiolipin hydrolase (periplasm, n-C16:0) (CLPNH160pp)
   Cardiolipin (tetrahexadecanoyl, n-C16:0) + H2O => H+ + 1,2-dihexadecanoyl-sn-glycerol 3-phosphate + Phosphatidylglycerol (dihexadecanoyl, n-C16:0)  (periplasm)

79. Phospholipase A2 (phosphatidate, n-C16:0) (periplasm) (PLIPA2A160pp), EC 3.1.1.4
   H2O + 1,2-dihexadecanoyl-sn-glycerol 3-phosphate => 1-hexadecanoyl-sn-glycerol 3-phosphate + H+ + Hexadecanoate (n-C16:0)  (periplasm)

80. Lysophospholipase L1 (2-acylglycerophosphotidate, n-C16:0) (periplasm) (LPLIPAL1A160pp), EC 3.1.1.5
   1-hexadecanoyl-sn-glycerol 3-phosphate + H2O => Glycerol 3-phosphate + H+ + Hexadecanoate (n-C16:0)  (periplasm)
   Genes: WP_011366547.1 or WP_011368038.1

81. Cardiolipin synthase (periplasmic, n-C16:1) (CLPNS161pp)
   2 Phosphatidylglycerol (dihexadec-9-enoyl, n-C16:1) <=> Cardiolipin (tetrahexadec-9-enoyl, n-C16:1) + Glycerol  (periplasm)
   Genes: WP_011366702.1

82. Cardiolipin hydrolase (periplasm, n-C16:1) (CLPNH161pp)
   Cardiolipin (tetrahexadec-9-enoyl, n-C16:1) + H2O => H+ + 1,2-dihexadec-9-enoyl-sn-glycerol 3-phosphate + Phosphatidylglycerol (dihexadec-9-enoyl, n-C16:1)  (periplasm)

83. Phospholipase A2 (phosphatidate, n-C16:1) (periplasm) (PLIPA2A161pp)
   H2O + 1,2-dihexadec-9-enoyl-sn-glycerol 3-phosphate => 1-hexadec-9-enoyl-sn-glycerol 3-phosphate + H+ + Hexadecenoate (n-C16:1)  (periplasm)

84. Lysophospholipase L1 (2-acylglycerophosphotidate, n-C16:1) (periplasm) (LPLIPAL1A161pp)
   1-hexadec-9-enoyl-sn-glycerol 3-phosphate + H2O => Glycerol 3-phosphate + H+ + Hexadecenoate (n-C16:1)  (periplasm)
   Genes: WP_011366547.1 or WP_011368038.1

85. Cardiolipin synthase (periplasmic, n-C18:0) (CLPNS180pp)
   2 Phosphatidylglycerol (dioctadecanoyl, n-C18:0) <=> Cardiolipin (tetraoctadecanoyl, n-C18:0) + Glycerol  (periplasm)
   Genes: WP_011366702.1

86. Cardiolipin hydrolase (periplasm, n-C18:0) (CLPNH180pp)
   Cardiolipin (tetraoctadecanoyl, n-C18:0) + H2O => H+ + 1,2-dioctadecanoyl-sn-glycerol 3-phosphate + Phosphatidylglycerol (dioctadecanoyl, n-C18:0)  (periplasm)

87. Phospholipase A2 (phosphatidate, n-C18:0) (periplasm) (PLIPA2A180pp), EC 3.1.1.4
   H2O + 1,2-dioctadecanoyl-sn-glycerol 3-phosphate => 1-octadecanoyl-sn-glycerol 3-phosphate + H+ + Octadecanoate (n-C18:0)  (periplasm)

88. Lysophospholipase L1 (2-acylglycerophosphotidate, n-C18:0) (periplasm) (LPLIPAL1A180pp), EC 3.1.1.5
   1-octadecanoyl-sn-glycerol 3-phosphate + H2O => Glycerol 3-phosphate + H+ + Octadecanoate (n-C18:0)  (periplasm)
   Genes: WP_011366547.1 or WP_011368038.1

89. Cardiolipin synthase (periplasmic, n-C18:1) (CLPNS181pp)
   2 Phosphatidylglycerol (dioctadec-11-enoyl, n-C18:1) <=> Cardiolipin (tetraoctadec-11-enoyl, n-C18:1) + Glycerol  (periplasm)
   Genes: WP_011366702.1

90. Cardiolipin hydrolase (periplasm, n-C18:1) (CLPNH181pp)
   Cardiolipin (tetraoctadec-11-enoyl, n-C18:1) + H2O => H+ + 1,2-dioctadec-11-enoyl-sn-glycerol 3-phosphate + Phosphatidylglycerol (dioctadec-11-enoyl, n-C18:1)  (periplasm)

91. Phospholipase A2 (phosphatidate, n-C18:1) (periplasm) (PLIPA2A181pp)
   H2O + 1,2-dioctadec-11-enoyl-sn-glycerol 3-phosphate => 1-octadec-11-enoyl-sn-glycerol 3-phosphate + H+ + Octadecenoate (n-C18:1)  (periplasm)

92. Lysophospholipase L1 (2-acylglycerophosphotidate, n-C18:1) (periplasm) (LPLIPAL1A181pp)
   1-octadec-11-enoyl-sn-glycerol 3-phosphate + H2O => Glycerol 3-phosphate + H+ + Octadecenoate (n-C18:1)  (periplasm)
   Genes: WP_011366547.1 or WP_011368038.1

93. Phosphatidylglycerol phosphate phosphatase (periplasm, n-C14:0) (PGPP140pp)
   H2O + Phosphatidylglycerophosphate (ditetradecanoyl, n-C14:0) => Phosphatidylglycerol (ditetradecanoyl, n-C14:0) + Phosphate  (periplasm)
   Genes: WP_041277044.1

94. Phosphatidylglycerol phosphate phosphatase (periplasm, n-C14:1) (PGPP141pp)
   H2O + Phosphatidylglycerophosphate (ditetradec-7-enoyl, n-C14:1) => Phosphatidylglycerol (ditetradec-7-enoyl, n-C14:1) + Phosphate  (periplasm)
   Genes: WP_041277044.1

95. Phosphatidylglycerol phosphate phosphatase (periplasm, n-C16:0) (PGPP160pp), EC 3.1.3.27
   H2O + Phosphatidylglycerophosphate (dihexadecanoyl, n-C16:0) => Phosphatidylglycerol (dihexadecanoyl, n-C16:0) + Phosphate  (periplasm)
   Genes: WP_041277044.1

96. Phosphatidylglycerol phosphate phosphatase (periplasm, n-C16:1) (PGPP161pp), EC 3.1.3.27
   H2O + Phosphatidylglycerophosphate (dihexadec-9-enoyl, n-C16:1) => Phosphatidylglycerol (dihexadec-9-enoyl, n-C16:1) + Phosphate  (periplasm)
   Genes: WP_041277044.1

97. Phosphatidylglycerol phosphate phosphatase (periplasm, n-C18:0) (PGPP180pp), EC 3.1.3.27
   H2O + Phosphatidylglycerophosphate (dioctadecanoyl, n-C18:0) => Phosphatidylglycerol (dioctadecanoyl, n-C18:0) + Phosphate  (periplasm)
   Genes: WP_041277044.1

98. Phosphatidylglycerol phosphate phosphatase (periplasm, n-C18:1) (PGPP181pp), EC 3.1.3.27
   H2O + Phosphatidylglycerophosphate (dioctadec-11-enoyl, n-C18:1) => Phosphatidylglycerol (dioctadec-11-enoyl, n-C18:1) + Phosphate  (periplasm)
   Genes: WP_041277044.1

99. Phospholipase A2 (phosphatidylethanolamine, n-C12:0) (periplasm) (PLIPA2E120pp)
   H2O + Phosphatidylethanolamine (didodecanoyl, n-C12:0) => 1-Acyl-sn-glycero-3-phosphoethanolamine (n-C12:0) + Dodecanoate (n-C12:0) + H+  (periplasm)

100. Lysophospholipase L1 (2-acylglycerophosphoethanolamine, n-C12:0) (periplasm) (LPLIPAL1E120pp)
   1-Acyl-sn-glycero-3-phosphoethanolamine (n-C12:0) + H2O => Dodecanoate (n-C12:0) + Sn-Glycero-3-phosphoethanolamine + H+  (periplasm)
   Genes: WP_011366547.1 or WP_011368038.1

101. Phospholipase A2 (phosphatidylethanolamine, n-C14:0) (periplasm) (PLIPA2E140pp)
   H2O + Phosphatidylethanolamine (ditetradecanoyl, n-C14:0) => 1-Acyl-sn-glycero-3-phosphoethanolamine (n-C14:0) + H+ + Tetradecanoate (n-C14:0)  (periplasm)

102. Lysophospholipase L1 (2-acylglycerophosphoethanolamine, n-C14:0) (periplasm) (LPLIPAL1E140pp)
   1-Acyl-sn-glycero-3-phosphoethanolamine (n-C14:0) + H2O => Sn-Glycero-3-phosphoethanolamine + H+ + Tetradecanoate (n-C14:0)  (periplasm)
   Genes: WP_011366547.1 or WP_011368038.1

103. Phospholipase A2 (phosphatidylethanolamine, n-C14:1) (periplasm) (PLIPA2E141pp)
   H2O + Phosphatidylethanolamine (ditetradec-7-enoyl, n-C14:1) => 1-Acyl-sn-glycero-3-phosphoethanolamine (n-C14:1) + H+ + Tetradecenoate (n-C14:1)  (periplasm)

104. Lysophospholipase L1 (2-acylglycerophosphoethanolamine, n-C14:1) (periplasm) (LPLIPAL1E141pp)
   1-Acyl-sn-glycero-3-phosphoethanolamine (n-C14:1) + H2O => Sn-Glycero-3-phosphoethanolamine + H+ + Tetradecenoate (n-C14:1)  (periplasm)
   Genes: WP_011366547.1 or WP_011368038.1

105. Phospholipase A2 (phosphatidylethanolamine, n-C16:0) (periplasm) (PLIPA2E160pp)
   H2O + Phosphatidylethanolamine (dihexadecanoyl, n-C16:0) => 1-Acyl-sn-glycero-3-phosphoethanolamine (n-C16:0) + H+ + Hexadecanoate (n-C16:0)  (periplasm)

106. Lysophospholipase L1 (2-acylglycerophosphoethanolamine, n-C16:0) (periplasm) (LPLIPAL1E160pp)
   1-Acyl-sn-glycero-3-phosphoethanolamine (n-C16:0) + H2O => Sn-Glycero-3-phosphoethanolamine + H+ + Hexadecanoate (n-C16:0)  (periplasm)
   Genes: WP_011366547.1 or WP_011368038.1

107. Phospholipase A2 (phosphatidylethanolamine, n-C16:1) (periplasm) (PLIPA2E161pp)
   H2O + Phosphatidylethanolamine (dihexadec-9enoyl, n-C16:1) => 1-Acyl-sn-glycero-3-phosphoethanolamine (n-C16:1) + H+ + Hexadecenoate (n-C16:1)  (periplasm)

108. Lysophospholipase L1 (2-acylglycerophosphoethanolamine, n-C16:1) (periplasm) (LPLIPAL1E161pp)
   1-Acyl-sn-glycero-3-phosphoethanolamine (n-C16:1) + H2O => Sn-Glycero-3-phosphoethanolamine + H+ + Hexadecenoate (n-C16:1)  (periplasm)
   Genes: WP_011366547.1 or WP_011368038.1

109. Phospholipase A2 (phosphatidylethanolamine, n-C18:0) (periplasm) (PLIPA2E180pp)
   H2O + Phosphatidylethanolamine (dioctadecanoyl, n-C18:0) => 1-Acyl-sn-glycero-3-phosphoethanolamine (n-C18:0) + H+ + Octadecanoate (n-C18:0)  (periplasm)

110. Lysophospholipase L1 (2-acylglycerophosphoethanolamine, n-C18:0) (periplasm) (LPLIPAL1E180pp)
   1-Acyl-sn-glycero-3-phosphoethanolamine (n-C18:0) + H2O => Sn-Glycero-3-phosphoethanolamine + H+ + Octadecanoate (n-C18:0)  (periplasm)
   Genes: WP_011366547.1 or WP_011368038.1

111. Phospholipase A2 (phosphatidylethanolamine, n-C18:1) (periplasm) (PLIPA2E181pp)
   H2O + Phosphatidylethanolamine (dioctadec-11-enoyl, n-C18:1) => 1-Acyl-sn-glycero-3-phosphoethanolamine (n-C18:1) + H+ + Octadecenoate (n-C18:1)  (periplasm)

112. Lysophospholipase L1 (2-acylglycerophosphoethanolamine, n-C18:1) (periplasm) (LPLIPAL1E181pp)
   1-Acyl-sn-glycero-3-phosphoethanolamine (n-C18:1) + H2O => Sn-Glycero-3-phosphoethanolamine + H+ + Octadecenoate (n-C18:1)  (periplasm)
   Genes: WP_011366547.1 or WP_011368038.1